Organism: Lotus japonicus
Source: MapMan bin assignment (MapMan store resource 543)

Component MAG2 (2):
lotjagi1g1v0583600 lotjagi6g1v0188400

Component MIP1 (1):
lotjagi1g1v0068400

Component MIP2 (1):
lotjagi1g1v0291300

Component MIP3 (1):
lotjagi3g1v0252400

MapMan bin: Vesicle trafficking > retrograde trafficking > vesicle tethering > DSL1 tethering complex
Identifier: 22.2.3.2
Parent bin: Vesicle trafficking > retrograde trafficking > vesicle tethering
Child terms with annotated genes: Vesicle trafficking > retrograde trafficking > vesicle tethering > DSL1 tethering complex > component MAG2 (2); Vesicle trafficking > retrograde trafficking > vesicle tethering > DSL1 tethering complex > component MIP1 (1); Vesicle trafficking > retrograde trafficking > vesicle tethering > DSL1 tethering complex > component MIP2 (1); Vesicle trafficking > retrograde trafficking > vesicle tethering > DSL1 tethering complex > component MIP3 (1)
